Thiamine diphosphate biosynthesis in Litchfieldia salsa

Class: Cofactor biosynthesis. Proteins placed by automatic annotation (unreviewed entries).

Sub-pathway: 4-methyl-5-(2-phosphoethyl)-thiazole from 5-(2-hydroxyethyl)-4-methylthiazole
Step 1 of 1: hydroxyethylthiazole kinase (EC 2.7.1.50). Genes: thiM (SAMN05216565_105172, A0A1H0UUJ0)
  5-(2-hydroxyethyl)-4-methylthiazole + ATP = 4-methyl-5-(2-phosphooxyethyl)-thiazole + ADP + H(+) [RHEA:24212]

Sub-pathway: thiamine phosphate from 4-amino-2-methyl-5-diphosphomethylpyrimidine and 4-methyl-5-(2-phosphoethyl)-thiazole
Step 1 of 1: thiamine phosphate synthase (EC 2.5.1.3). Genes: thiE (SAMN05216565_105238, A0A1H0UXF0)
  4-methyl-5-(2-phosphooxyethyl)-thiazole + 4-amino-2-methyl-5-(diphosphooxymethyl)pyrimidine + H(+) = thiamine phosphate + diphosphate [RHEA:22328]
  2-(2-carboxy-4-methylthiazol-5-yl)ethyl phosphate + 4-amino-2-methyl-5-(diphosphooxymethyl)pyrimidine + 2 H(+) = thiamine phosphate + CO2 + diphosphate [RHEA:47848]
  2-[(2R,5Z)-2-carboxy-4-methylthiazol-5(2H)-ylidene]ethyl phosphate + 4-amino-2-methyl-5-(diphosphooxymethyl)pyrimidine + 2 H(+) = thiamine phosphate + CO2 + diphosphate [RHEA:47844]

Sub-pathway: thiamine diphosphate from thiamine phosphate
Step 1 of 1: thiamine-phosphate kinase (EC 2.7.4.16). Genes: thiL (SAMN05216565_1145, A0A1H0WRD2)
  thiamine phosphate + ATP = thiamine diphosphate + ADP [RHEA:15913]

Not placed at a step:
Member: glycine oxidase (EC 1.4.3.19). Genes: SAMN05216565_105243 (A0A1H0UY70)
  glycine + O2 + H2O = glyoxylate + H2O2 + NH4(+) [RHEA:11532]
Member: tRNA uracil 4-sulfurtransferase (EC 2.8.1.4). Genes: thiI (SAMN05216565_101160, A0A1H0P5Q6)
  [ThiI sulfur-carrier protein]-S-sulfanyl-L-cysteine + a uridine in tRNA + 2 reduced [2Fe-2S]-[ferredoxin] + ATP + H(+) = [ThiI sulfur-carrier protein]-L-cysteine + a 4-thiouridine in tRNA + 2 oxidized [2Fe-2S]-[ferredoxin] + AMP + diphosphate [RHEA:24176]
  [ThiS sulfur-carrier protein]-C-terminal Gly-Gly-AMP + S-sulfanyl-L-cysteinyl-[cysteine desulfurase] + AH2 = [ThiS sulfur-carrier protein]-C-terminal-Gly-aminoethanethioate + L-cysteinyl-[cysteine desulfurase] + A + AMP + 2 H(+) [RHEA:43340]
Member: phosphomethylpyrimidine synthase (EC 4.1.99.17). Genes: thiC (SAMN05216565_10899, A0A1H0VYV8)
  5-amino-1-(5-phospho-beta-D-ribosyl)imidazole + S-adenosyl-L-methionine = 4-amino-2-methyl-5-(phosphooxymethyl)pyrimidine + CO + 5'-deoxyadenosine + formate + L-methionine + 3 H(+) [RHEA:24840]
Member: thiazole synthase (EC 2.8.1.10). Genes: thiG (SAMN05216565_105241, A0A1H0UYM9)
  [ThiS sulfur-carrier protein]-C-terminal-Gly-aminoethanethioate + 2-iminoacetate + 1-deoxy-D-xylulose 5-phosphate = [ThiS sulfur-carrier protein]-C-terminal Gly-Gly + 2-[(2R,5Z)-2-carboxy-4-methylthiazol-5(2H)-ylidene]ethyl phosphate + 2 H2O + H(+) [RHEA:26297]
Member: aminopyrimidine aminohydrolase (EC 3.5.99.2). Genes: SAMN05216565_105249 (A0A1H0UYI0), SAMN05216565_109104 (A0A1H0W669)
  4-amino-5-aminomethyl-2-methylpyrimidine + H2O = 4-amino-5-hydroxymethyl-2-methylpyrimidine + NH4(+) [RHEA:31799]
  thiamine + H2O = 5-(2-hydroxyethyl)-4-methylthiazole + 4-amino-5-hydroxymethyl-2-methylpyrimidine + H(+) [RHEA:17509]
